Organism: Rattus norvegicus (translated from human by orthology)
Modification: phosphorylation
Evidence: text mining, prediction, high-throughput screens or automatic expansion of pathway diagrams; not curated as such by hand; the effect may be indirect

Proteins and sites reported downstream:
Rela: Ser535 [REACH; PMID 17932028]
Tp53: Ser15 [REACH; PMID 26775629]

Upstream protein: Tlr8